Organism: Bombus terrestris. Proteins placed by automatic annotation (unreviewed entries).

Sub-pathway: L-cysteine from L-homocysteine and L-serine
Step 1 of 2: cystathionine beta-synthase (EC 4.2.1.22). Genes: LOC100644376 (A0A6P3U9U2)
  L-homocysteine + L-serine = L,L-cystathionine + H2O [RHEA:10112]

Pathway: L-cysteine biosynthesis (amino-acid biosynthesis) in Bombus terrestris.
